A KEGG organism pathway
Organism: Candidatus Nitricoxidivorans perseverans (Prokaryotes > Bacteria > Betaproteobacteria > Nitricoxidivorans)
Derived from the reference map by orthology, which does not show that the pathway is active here.

Reactions
- L-Aspartate => 4-Phospho-L-aspartate. ATP + L-Aspartate <=> ADP + 4-Phospho-L-aspartate (R00480, EC 2.7.2.4). Catalysed by aspartate kinase: OHM77_13585.
- Sulfate => Adenylyl sulfate. ATP + Sulfate <=> Diphosphate + Adenylyl sulfate (R00529, EC 2.7.7.4). Catalysed by sulfate adenylyltransferase: OHM77_02120, sat (OHM77_12495).
- Pyruvate + L-Aspartate 4-semialdehyde => (2S,4S)-4-Hydroxy-2,3,4,5-tetrahydrodipicolinate. L-Aspartate 4-semialdehyde + Pyruvate <=> (2S,4S)-4-Hydroxy-2,3,4,5-tetrahydrodipicolinate + H2O (R10147, EC 4.3.3.7). Catalysed by 4-hydroxy-tetrahydrodipicolinate synthase: dapA (OHM77_13540).
- (2S,4S)-4-Hydroxy-2,3,4,5-tetrahydrodipicolinate => 2,3,4,5-Tetrahydrodipicolinate. 2,3,4,5-Tetrahydrodipicolinate + NAD+ + H2O <=> (2S,4S)-4-Hydroxy-2,3,4,5-tetrahydrodipicolinate + NADH + H+ (R04198, EC 1.17.1.8). Catalysed by 4-hydroxy-tetrahydrodipicolinate reductase: dapB (OHM77_13240).
- (2S,4S)-4-Hydroxy-2,3,4,5-tetrahydrodipicolinate => 2,3,4,5-Tetrahydrodipicolinate. 2,3,4,5-Tetrahydrodipicolinate + NADP+ + H2O <=> (2S,4S)-4-Hydroxy-2,3,4,5-tetrahydrodipicolinate + NADPH + H+ (R04199, EC 1.17.1.8). Catalysed by 4-hydroxy-tetrahydrodipicolinate reductase: dapB.

Other genes on the map
- asd (OHM77_04850): aspartate-semialdehyde dehydrogenase [K00133; EC 1.2.1.11]

Name of this pathway: Monobactam biosynthesis - Candidatus Nitricoxidivorans perseverans
KEGG pathway npv00261
Class: Metabolism > Biosynthesis of other secondary metabolites

Monobactams are beta-lactam antibiotics containing a monocyclic beta-lactam nucleus, which is structurally different from penicillin and cephalosporin core structures with another fused ring. This diagram shows biosynthesis of nocardicin A, a naturally occurring monobactam, via the pentapeptide formed by condensation of L-4-hydroxyphenylglycine (L-pHPG), L-arginine and L-serine. Other naturally occurring monobactams are also shown but the biosynthetic pathway is not yet fully characterized. Sulfazecin and other 3-aminomonobactamic acid derivatives are derived from serine or threonine, and tabtoxinine-beta-lactam is a phytotoxin. Aztreonam, a synthetic monobactam originally isolated as SQ 26,180 from Chromobacterium violaceum, is the first clinically used monobactam.
